Organism: Tripterygium wilfordii
Source: MapMan bin assignment (PLAZA 5.0)

Genes assigned to this bin (2):
- TWI74G0802
- TWI38G1228

MapMan bin: Protein biosynthesis > aminoacyl-tRNA synthetase activities > leucine-tRNA ligase
Identifier: 17.2.12
Parent bin: Protein biosynthesis > aminoacyl-tRNA synthetase activities
